A KEGG organism pathway
Organism: Pontimicrobium sp. SW4 (Prokaryotes > Bacteria > Bacteroidota > Pontimicrobium)
Genes are placed on KEGG's reference pathway by orthology. The organism may not use every step.
Only part of this genome's gene assignments is listed here.

Reactions
- Thiamin monophosphate => Thiamin diphosphate. ATP + Thiamin monophosphate <=> ADP + Thiamin diphosphate (R00617, EC 2.7.4.16). Catalysed by thiamine-monophosphate kinase: thiL (ABGB03_15415).

Name of this pathway: Thiamine metabolism - Pontimicrobium sp. SW4
KEGG pathway pons00730
Class: Metabolism > Metabolism of cofactors and vitamins
